A KEGG organism pathway
Organism: Shewanella maritima (Prokaryotes > Bacteria > other Gammaproteobacteria > Shewanella)
Projected from a reference pathway through KEGG orthologs, so not all of it need apply to this organism.

[Reaction sequence 1]
1. GDP-mannose => GDP-4-dehydro-6-deoxy-D-mannose. GDP-mannose <=> GDP-4-dehydro-6-deoxy-D-mannose + H2O (R00888, EC 4.2.1.47). Catalysed by GDPmannose 4,6-dehydratase: gmd (EXU30_03485).
2. GDP-4-dehydro-6-deoxy-D-mannose => GDP-L-fucose. GDP-L-fucose + NADP+ <=> GDP-4-dehydro-6-deoxy-D-mannose + NADPH + H+ (R05692, EC 1.1.1.271). Catalysed by GDP-L-fucose synthase: EXU30_03475.

[Reaction sequence 2 (genes listed for only part of it)]
1. D-Mannose => D-Mannose 6-phosphate. Reaction R01326. No gene is listed for this step.
2. D-Mannose 6-phosphate <=> D-Mannose 1-phosphate (R01818, EC 5.4.2.8). Catalysed by phosphomannomutase: EXU30_03550.
3. D-Mannose 1-phosphate => GDP-mannose. GTP + D-Mannose 1-phosphate <=> Diphosphate + GDP-mannose (R00885, EC 2.7.7.13). Catalysed by mannose-1-phosphate guanylyltransferase: EXU30_03555.

[Further reactions]
- D-Fructose 1,6-bisphosphate => D-Fructose 6-phosphate. D-Fructose 1,6-bisphosphate + H2O <=> D-Fructose 6-phosphate + Orthophosphate (R00762, EC 3.1.3.11). Catalysed by fructose-1,6-bisphosphatase I: EXU30_07730.
- D-Glyceraldehyde 3-phosphate <=> Glycerone phosphate (R01015, EC 5.3.1.1). Catalysed by triosephosphate isomerase (TIM): EXU30_05485.
- 2-(alpha-D-Mannosyl)-3-phosphoglycerate => 2-O-(alpha-D-Mannosyl)-D-glycerate. 2-(alpha-D-Mannosyl)-3-phosphoglycerate + H2O <=> 2-O-(alpha-D-Mannosyl)-D-glycerate + Orthophosphate (R05790, EC 3.1.3.70). Catalysed by mannosyl-3-phosphoglycerate phosphatase: EXU30_03625.
- alpha-D-Glucose <=> D-Fructose (R00878, EC 5.3.1.5). Catalysed by xylose isomerase: xylA (EXU30_13825).
- D-Mannitol 1-phosphate <=> Mannitol. D-Mannitol 1-phosphate + H2O <=> Mannitol + Orthophosphate (R02167, EC 3.1.3.22). Catalysed by mannitol-1-/sugar-/sorbitol-6-/2-deoxyglucose-6-phosphatase: hxpB (EXU30_11535).

This pathway is Fructose and mannose metabolism - Shewanella maritima.
KEGG pathway smai00051
Class: Metabolism > Carbohydrate metabolism

[Modules complete in this genome]
- GDP-L-Fuc biosynthesis, GDP-Man => GDP-L-Fuc (M01016)
